L-methionine biosynthesis via de novo pathway in Methanothermobacter marburgensis str. Marburg

Class: Amino-acid biosynthesis. Proteins placed by automatic annotation (unreviewed entries).

Sub-pathway: L-homoserine from L-aspartate
Step 1 of 3: aspartate kinase (EC 2.7.2.4). Genes: lysC (MTBMA_c11980, D9PX40)
  L-aspartate + ATP = 4-phospho-L-aspartate + ADP [RHEA:23776]
Step 2 of 3: aspartate-semialdehyde dehydrogenase (EC 1.2.1.11). Genes: asd (MTBMA_c11950, D9PX37)
  L-aspartate 4-semialdehyde + phosphate + NADP(+) = 4-phospho-L-aspartate + NADPH + H(+) [RHEA:24284]

Not placed at a step:
Other members. Genes: thrA (MTBMA_c08120, D9PW09), hom (MTBMA_c16200, D9PYA1)
